Siroheme biosynthesis in Sphingomonas spermidinifaciens

Class: Porphyrin-containing compound metabolism. Proteins placed by automatic annotation (unreviewed entries).

Other members. Genes: cobA (COC42_01285, A0A2A4B4V0), COC42_08650 (A0A2A4B788), cobA (COC42_07295, A0A2A4B7P3)
